L-proline biosynthesis in Tranquillimonas rosea

Class: Amino-acid biosynthesis. Proteins placed by automatic annotation (unreviewed entries).

Sub-pathway: L-glutamate 5-semialdehyde from L-glutamate
Step 1 of 2: glutamate 5-kinase (EC 2.7.2.11). Genes: proB (SAMN04490244_10759, A0A1H9VEL4)
  L-glutamate + ATP = L-glutamyl 5-phosphate + ADP [RHEA:14877]
Step 2 of 2: glutamate-5-semialdehyde dehydrogenase (EC 1.2.1.41). Genes: proA (SAMN04490244_10769, A0A1H9VFG4)
  L-glutamate 5-semialdehyde + phosphate + NADP(+) = L-glutamyl 5-phosphate + NADPH + H(+) [RHEA:19541]

Sub-pathway: L-proline from L-glutamate 5-semialdehyde
Step 1 of 1: pyrroline-5-carboxylate reductase (EC 1.5.1.2). Genes: proC (SAMN04490244_102343, A0A1H9RM31)
  L-proline + NADP(+) = (S)-1-pyrroline-5-carboxylate + NADPH + 2 H(+) [RHEA:14109]
  L-proline + NAD(+) = (S)-1-pyrroline-5-carboxylate + NADH + 2 H(+) [RHEA:14105]
